(S)-3-hydroxy-3-methylglutaryl-CoA degradation in Notiomystis cincta

Class: Metabolic intermediate metabolism. Proteins placed by automatic annotation (unreviewed entries).

Sub-pathway: acetoacetate from (S)-3-hydroxy-3-methylglutaryl-CoA
Step 1 of 1: hydroxymethylglutaryl-CoA lyase (EC 4.1.3.4). Genes: Hmgcll1 (NOTCIN_R05278, A0A7K6US60), Hmgcl (NOTCIN_R06722, A0A7K6VWD5)
  (3S)-3-hydroxy-3-methylglutaryl-CoA = acetoacetate + acetyl-CoA [RHEA:24404]
